Cell cycle organisation > mitosis and meiosis > meiotic recombination > meiotic double strand break initiation > meiotic topoisomerase-VI complex > component a/SPO11
Marchantia polymorpha, MapMan bin assignment (PLAZA 5.0)

Identifier: 13.3.5.2.1.1
Parent bin: Cell cycle organisation > mitosis and meiosis > meiotic recombination > meiotic double strand break initiation > meiotic topoisomerase-VI complex

Genes assigned to this bin (1):
- Mapoly0030s0084
